7,8-dihydroneopterin triphosphate biosynthesis in Eutrema salsugineum

Class: Cofactor biosynthesis. Proteins placed by automatic annotation (unreviewed entries).

Other members. Genes: EUTSA_v10004230mg (V4K4H3), EUTSA_v10020678mg (V4LFM8)
